Pyridoxine 5'-phosphate biosynthesis in Ramlibacter montanisoli

Class: Cofactor biosynthesis. Proteins placed by automatic annotation (unreviewed entries).

Sub-pathway: pyridoxine 5'-phosphate from D-erythrose 4-phosphate
Step 3 of 5: phosphoserine transaminase (EC 2.6.1.52). Genes: serC (HK415_02325, A0A849K3I8)
  4-(phosphooxy)-L-threonine + 2-oxoglutarate = (R)-3-hydroxy-2-oxo-4-phosphooxybutanoate + L-glutamate [RHEA:16573]
  O-phospho-L-serine + 2-oxoglutarate = 3-phosphooxypyruvate + L-glutamate [RHEA:14329]
Step 4 of 5: 4-hydroxythreonine-4-phosphate dehydrogenase (EC 1.1.1.262). Genes: pdxA (HK415_14975, A0A849K9N5)
  4-(phosphooxy)-L-threonine + NAD(+) = 3-amino-2-oxopropyl phosphate + CO2 + NADH [RHEA:32275]
Step 5 of 5: pyridoxine 5'-phosphate synthase (EC 2.6.99.2). Genes: pdxJ (HK415_02025, A0A849KAX7)
  3-amino-2-oxopropyl phosphate + 1-deoxy-D-xylulose 5-phosphate = pyridoxine 5'-phosphate + phosphate + 2 H2O + H(+) [RHEA:15265]
